EMBL GEMs Parvularcula bermudensis HTCC2503: Lipopolysaccharide Biosynthesis / Recycling
Organism: Parvularcula bermudensis HTCC2503
15 reactions and 9 genes.
The model file names no subsystems; reactions are grouped by the subsystem or pathway that their identifiers have in BiGG, VMH, KEGG or MetaCyc, so a group may be only a fragment of its pathway.

- D-Arabinose 5-phosphate + H2O + Phosphoenolpyruvate -> 3-Deoxy-D-manno-octulosonate 8-phosphate + Phosphate in the cytosol. 3-deoxy -D-manno-octulosonic -acid 8-phosphate synthase (EC 2.5.1.55), encoded by WP_013300874.1.
- H2O + 3-Deoxy-D-manno-octulosonate 8-phosphate -> 3-Deoxy-D-manno-2-octulosonate + Phosphate in the cytosol. 3-deoxy-manno-octulosonate-8-phosphatase (EC 3.1.3.45), no gene assigned.
- CTP + 3-Deoxy-D-manno-2-octulosonate -> CMP-3-deoxy-D-manno-octulosonate + Diphosphate in the cytosol. 3-deoxy-manno-octulosonate cytidylyltransferase (EC 2.7.7.38), encoded by WP_013300580.1.
- CMP-3-deoxy-D-manno-octulosonate + 2,3,2'3'-Tetrakis(beta-hydroxymyristoyl)-D-glucosaminyl-1,6-beta-D-glucosamine 1,4'-bisphosphate -> CMP + H+ + KDO-lipid IV(A) in the cytosol. 3-deoxy-D-manno-octulosonic acid transferase (EC 2.4.99.12), encoded by WP_083811088.1.
- CMP-3-deoxy-D-manno-octulosonate + KDO-lipid IV(A) -> CMP + H+ + KDO(2)-lipid IV(A) in the cytosol. 3-deoxy-D-manno-octulosonic acid transferase (EC 2.4.99.13), encoded by WP_083811088.1.
- Undecaprenyl phosphate + UDPgalactose -> UMP + Undecaprenyl-diphosphate-galactose in the cytosol. Galactosyltransferase LPS O antigen biosynthesis, no gene assigned.
- DTDP-L-rhamnose + Undecaprenyl-diphosphate-galactose -> DTDP + H+ + Undecaprenyl-diphosphate-galactose-rhamnose in the cytosol. Rhamnosyl transferase LPS O antigen biosynthesis, no gene assigned.
- GDP-D-mannose + Undecaprenyl-diphosphate-galactose-rhamnose -> GDP + H+ + Undecaprenyl-diphosphate-galactose-rhamnose-mannose in the cytosol. Mannosyl transferase LPS O antigen biosynthesis, no gene assigned.
- Undecaprenyl-diphosphate-galactose-rhamnose-mannose + CDP-abequose -> CDP + H+ + Undecaprenyl diphosphate galactose-rhamnose-mannose-abequose in the cytosol. Abequosyl transferase LPS O antigen biosynthesis, no gene assigned.
- (R)-3-Hydroxytetradecanoyl-[acyl-carrier protein] + UDP-N-acetyl-D-glucosamine <-> Acyl carrier protein + UDP-3-O-(3-hydroxytetradecanoyl)-N-acetylglucosamine in the cytosol. UDP-N-acetylglucosamine acyltransferase (EC 2.3.1.129), encoded by WP_013299537.1 or (WP_013299537.1 and WP_013301270.1).
- H2O + UDP-3-O-(3-hydroxytetradecanoyl)-N-acetylglucosamine -> Acetate + UDP-3-O-(3-hydroxytetradecanoyl)-D-glucosamine in the cytosol. UDP-3-O-acetylglucosamine deacetylase (EC 3.5.1.108), encoded by WP_013301111.1.
- (R)-3-Hydroxytetradecanoyl-[acyl-carrier protein] + UDP-3-O-(3-hydroxytetradecanoyl)-D-glucosamine -> Acyl carrier protein + H+ + UDP-2,3-bis(3-hydroxytetradecanoyl)glucosamine in the cytosol. UDP-3-O-(3-hydroxymyristoyl)glucosamine acyltransferase (EC 2.3.1.191), encoded by WP_041534858.1.
- 2,3-Bis(3-hydroxytetradecanoyl)-beta-D-glucosaminyl 1-phosphate + UDP-2,3-bis(3-hydroxytetradecanoyl)glucosamine -> H+ + Lipid A Disaccharide + UDP in the cytosol. Lipid A disaccaride synthase (EC 2.4.1.182), encoded by WP_013299535.1.
- ATP + Lipid A Disaccharide -> ADP + H+ + 2,3,2'3'-Tetrakis(beta-hydroxymyristoyl)-D-glucosaminyl-1,6-beta-D-glucosamine 1,4'-bisphosphate in the cytosol. Tetraacyldisaccharide 4'kinase (EC 2.7.1.130), encoded by WP_013301642.1.
- H2O + UDP-2,3-bis(3-hydroxytetradecanoyl)glucosamine -> 2 H+ + 2,3-Bis(3-hydroxytetradecanoyl)-beta-D-glucosaminyl 1-phosphate + UMP in the cytosol. UDP-sugar hydrolase (EC 3.6.1.54), no gene assigned.

Genes: WP_013300580.1, WP_013300874.1, WP_013299535.1, WP_083811088.1, WP_013301642.1, WP_041534858.1, WP_013299537.1, WP_013301270.1, WP_013301111.1